EMBL GEMs Oceanospirillum maris DSM 6286: Methylglyoxal Metabolism
Organism: Oceanospirillum maris DSM 6286
4 reactions and 4 genes.
The model file names no subsystems; reactions are grouped by the subsystem or pathway that their identifiers have in BiGG, VMH, KEGG or MetaCyc, so a group may be only a fragment of its pathway.

- Dihydroxyacetone phosphate -> Methylglyoxal + Phosphate in the cytosol. Methylglyoxal synthase (EC 4.2.3.3), encoded by WP_028305234.1 (can also be spontaneous).
- H+ + Methylglyoxal + NADPH -> L-Lactaldehyde + NADP+ in the cytosol. L-Lactaldehyde:NADP+ 1-oxidoreductase (EC 1.2.1.49), no gene assigned.
- Reduced glutathione + Methylglyoxal -> (R)-S-Lactoylglutathione in the cytosol. Lactoylglutathione lyase (EC 4.4.1.5), encoded by WP_028302832.1.
- H2O + (R)-S-Lactoylglutathione -> Reduced glutathione + H+ + D-Lactate in the cytosol. Hydroxyacylglutathione hydrolase (EC 3.1.2.6), encoded by WP_028302837.1 or WP_028303734.1.

Genes: WP_028302837.1, WP_028303734.1, WP_028302832.1, WP_028305234.1